Organism: Anthoceros agrestis
Source: MapMan bin assignment (PLAZA 5.0)

Genes assigned to this bin (2):
- AagrBONN_evm.TU.Sc2ySwM_117.1514
- AagrBONN_evm.TU.Sc2ySwM_344.3375

MapMan bin: DNA damage response > base excision repair (BER) > apurinic/apyrimidinic (AP) endonuclease activities > AP-endonuclease (APE2)
Identifier: 14.5.10.2
Parent bin: DNA damage response > base excision repair (BER) > apurinic/apyrimidinic (AP) endonuclease activities
